Pathway: Starch and sucrose metabolism - Sinocyclocheilus rhinocerous
KEGG pathway srx00500
Organism: Sinocyclocheilus rhinocerous (Eukaryotes > Animals > Fishes > Cypriniformes)
Projected from a reference pathway through KEGG orthologs, so not all of it need apply to this organism.
Class: Metabolism > Carbohydrate metabolism

## Glycogen biosynthesis, glucose-1P => glycogen/starch (module M00854, complete in this genome)
(1) D-Glucose 1-phosphate => UDP-glucose. UTP + D-Glucose 1-phosphate <=> Diphosphate + UDP-glucose (R00289, EC 2.7.7.9). Catalysed by UTP--glucose-1-phosphate uridylyltransferase: 107715973, 107744672, ugp2a (107757023).
(2) UDP-glucose => Amylose. UDP-glucose + Amylose <=> UDP + Amylose (R00292, EC 2.4.1.11). Catalysed by glycogen synthase: gys2 (107725632), gys1 (107731036), 107754987; glycogenin: 107709894, 107713835, 107722604, 107734383, gyg2 (107746642).
(3) From the substrate of step 1: D-Glucose 1-phosphate => ADP-glucose. Reaction R00948. No gene is listed for this step.
(4) ADP-glucose => Amylose. Reaction R02421. No gene is listed for this step.
(5) Amylose <=> Starch (R02110, EC 2.4.1.18). Catalysed by 1,4-alpha-glucan branching enzyme: 107708609, 107724947, 107752276.

## Glycogen degradation, glycogen => glucose-6P (module M00855, complete in this genome)
(1) Starch => D-Glucose 1-phosphate. Starch + Orthophosphate <=> Amylose + D-Glucose 1-phosphate (R02111, EC 2.4.1.1). Catalysed by glycogen phosphorylase: 107715265, 107717055, pygma (107723907), pygb (107733542), pygl (107736703), 107742296, 107753953; glycogen debranching enzyme: 107712821, 107718145, agla (107722579), 107739006.
(2) D-Glucose 1-phosphate <=> D-Glucose 6-phosphate (R08639, EC 5.4.2.2). Catalysed by phosphoglucomutase: 107719261, 107731639, 107739071, 107754779.

## Further reactions
  D-Glucose => D-Glucose 6-phosphate. ATP + D-Glucose <=> ADP + D-Glucose 6-phosphate (R00299, EC 2.7.1.1, 2.7.1.2). Catalysed by hexokinase: 107708252, 107725456, 107725457, 107743550, 107743551, hk2 (107755855); glucokinase: 107712466, 107753094.
  D-Glucose 6-phosphate => D-Glucose. D-Glucose 6-phosphate + H2O <=> D-Glucose + Orthophosphate (R00303, EC 3.1.3.9). Catalysed by glucose-6-phosphatase: g6pc3 (107708917), g6pc1a.2 (107708933), 107708934, g6pc1b (107729528), 107736249, 107739755.
  alpha,alpha-Trehalose => D-Glucose. alpha,alpha-Trehalose + H2O <=> 2 D-Glucose (R00010, EC 3.2.1.28). Catalysed by alpha,alpha-trehalase: treh (107758053).
  D-Glucose 6-phosphate <=> D-Fructose 6-phosphate (R00771, EC 5.3.1.9). Catalysed by glucose-6-phosphate isomerase: 107712583, 107723949, 107734969, 107752475.
  D-Glucose 1-phosphate => alpha-D-Glucose 1,6-bisphosphate. 3-Phospho-D-glyceroyl phosphate + D-Glucose 1-phosphate <=> 3-Phospho-D-glycerate + alpha-D-Glucose 1,6-bisphosphate (R01660, EC 2.7.1.106). Catalysed by glucose-1,6-bisphosphate synthase: pgm2l1 (107755137).
  Cellobiose => D-Glucose. Cellobiose + H2O <=> 2 D-Glucose (R00306, EC 3.2.1.21). Catalysed by beta-glucosidase: gba3 (107726076).
  Cellodextrin => Cellobiose + D-Glucose. Cellodextrin + (n-2) H2O <=> (n-2) D-Glucose + Cellobiose (R02887, EC 3.2.1.21). Catalysed by beta-glucosidase: gba3.
  Starch => D-Glucose. Starch + H2O <=> D-Glucose + Starch (R01790, EC 3.2.1.3). Catalysed by maltase-glucoamylase: 107735994, 107755676.
  Starch <=> Dextrin + Maltose (R02112, EC 3.2.1.1). Catalysed by alpha-amylase: 107710592, amy2al1 (107719254).
  Maltose => D-Glucose. Maltose + H2O <=> 2 D-Glucose (R00028, EC 3.2.1.20). Catalysed by maltase-glucoamylase: 107735994, 107755676; lysosomal alpha-glucosidase: 107722961, 107725392, gaa (107758119); neutral alpha-glucosidase C: 107739230.
  Dextrin => D-Glucose. Dextrin + H2O <=> D-Glucose + Dextrin (R01791, EC 3.2.1.3). Catalysed by maltase-glucoamylase: 107735994, 107755676.
  Maltodextrin => Maltose. Maltodextrin + H2O <=> Maltose (R11262, EC 3.2.1.1). Catalysed by alpha-amylase: 107710592, amy2al1.
  UDP-glucose => D-Glucose 1-phosphate. UDP-glucose + H2O <=> UMP + D-Glucose 1-phosphate (R00287, EC 3.6.1.9). Catalysed by ectonucleotide pyrophosphatase/phosphodiesterase family member 1/3: 107733306, 107745282, 107747745.
  Sucrose => D-Glucose + D-Fructose. Sucrose + H2O <=> D-Fructose + D-Glucose (R00801, EC 3.2.1.20). Catalysed by maltase-glucoamylase: 107735994, 107755676; lysosomal alpha-glucosidase: 107722961, 107725392, gaa; neutral alpha-glucosidase C: 107739230.
  D-Fructose => D-Fructose 6-phosphate. ATP + D-Fructose <=> ADP + D-Fructose 6-phosphate (R00760, EC 2.7.1.1). Catalysed by hexokinase: 107708252, 107725456, 107725457, 107743550, 107743551, hk2.
  beta-D-Glucoside => D-Glucose. beta-D-Glucoside + H2O <=> D-Glucose + ROH (R03527, EC 3.2.1.21). Catalysed by beta-glucosidase: gba3.

## Other genes on the map
  107746017: phosphoglucomutase-2-like [K15779; EC 5.4.2.2, 5.4.2.7]

## Modules complete in this genome
  Glycogen degradation, glycogen => glucose-6P (M00855)
  Glycogen biosynthesis, glucose-1P => glycogen/starch (M00854)
